A KEGG organism pathway
Organism: Ketobacter alkanivorans (Prokaryotes > Bacteria > other Gammaproteobacteria > Ketobacter)
The steps and any description are KEGG's general ones. This genome's genes are matched to them by orthology.

Interactions and regulation (reference wiring, genes placed by orthology)
Kalk_03950 [cheA]/Kalk_18975 [cheA] activates Kalk_03955 [cheY]/Kalk_18965 [cheY], Kalk_03930 [cheB]/Kalk_18980 [cheB]/Kalk_19670 [cheB] and Kalk_03150 [cheV]/Kalk_04125 [cheV] by phosphorylation.
Kalk_03930 [cheB]/Kalk_18980 [cheB]/Kalk_19670 [cheB] activates and inhibits Kalk_00030 [mcp] group (Kalk_00030 [mcp], Kalk_03050 [mcp], Kalk_03560 [mcp], Kalk_05285 [mcp], Kalk_07475 [mcp], Kalk_10055 [mcp], Kalk_10310 [mcp], Kalk_11830 [mcp], Kalk_15265 [mcp], Kalk_16160 [mcp], Kalk_19445 [mcp]) by demethylation.
Kalk_00030 [mcp] group activates the complex of Kalk_03945 [cheW] group (Kalk_03945 [cheW], Kalk_19000 [cheW], Kalk_19005 [cheW], Kalk_19010 [cheW]) + Kalk_03950 [cheA]/Kalk_18975 [cheA].
Kalk_03955 [cheY]/Kalk_18965 [cheY] acts indirectly on the complex of fliN/Kalk_11185 [fliN] + Kalk_18910 [fliM] + Kalk_03980 [fliG].
The complex of fliN/Kalk_11185 [fliN] + Kalk_18910 [fliM] + Kalk_03980 [fliG] acts indirectly on the complex of motA/motC/Kalk_15320 [motA] + Kalk_14880 [motB]/Kalk_15325 [motB]/Kalk_18990 [motB].
Kalk_03935 [cheD] activates Kalk_00030 [mcp] group.
Kalk_03940 [cheR]/Kalk_04120 [cheR]/Kalk_19665 [cheR] activates and inhibits Kalk_00030 [mcp] group by methylation.
Kalk_18970 [cheZ] inhibits Kalk_03955 [cheY]/Kalk_18965 [cheY] by dephosphorylation.
Kalk_18275 [cheX] inhibits Kalk_03955 [cheY]/Kalk_18965 [cheY] by dephosphorylation.
fliN/Kalk_11185 [fliN] inhibits Kalk_03955 [cheY]/Kalk_18965 [cheY] by dephosphorylation.

Genes
Kalk_00030: hypothetical protein [K03406]
Kalk_03050: hypothetical protein [K03406]
Kalk_03560: hypothetical protein [K03406]
Kalk_05285: hypothetical protein [K03406]
Kalk_07475: hypothetical protein [K03406]
Kalk_10055: hypothetical protein [K03406]
Kalk_10310: hypothetical protein [K03406]
Kalk_11830: hypothetical protein [K03406]
Kalk_15265: hypothetical protein [K03406]
Kalk_16160: hypothetical protein [K03406]
Kalk_19445: hypothetical protein [K03406]
Kalk_03950: chemotaxis protein CheA [K03407; EC 2.7.13.3]
Kalk_18975: chemotaxis protein CheA [K03407; EC 2.7.13.3]
Kalk_03945: chemotaxis protein CheW [K03408]
Kalk_19000: hypothetical protein [K03408]
Kalk_19005: chemotaxis protein CheW [K03408]
Kalk_19010: chemotaxis protein CheW [K03408]
Kalk_03955: response regulator [K03413]
Kalk_18965: response regulator [K03413]
Kalk_18970: protein phosphatase [K03414]
Kalk_18275: chemotaxis protein CheX [K03409]
Kalk_03930: chemotaxis response regulator protein-glutamate methylesterase [K03412; EC 3.1.1.61, 3.5.1.44]
Kalk_18980: chemotaxis response regulator protein-glutamate methylesterase [K03412; EC 3.1.1.61, 3.5.1.44]
Kalk_19670: hypothetical protein [K03412; EC 3.1.1.61, 3.5.1.44]
Kalk_03150: chemotaxis protein CheW [K03415]
Kalk_04125: chemotaxis protein CheW [K03415]
Kalk_03935: chemotaxis protein CheD [K03411; EC 3.5.1.44]
Kalk_03940: chemotaxis protein CheR [K00575; EC 2.1.1.80]
Kalk_04120: chemotaxis protein [K00575; EC 2.1.1.80]
Kalk_19665: chemotaxis protein CheR [K00575; EC 2.1.1.80]
Kalk_03980: flagellar motor switch protein FliG [K02410]
Kalk_18910: flagellar motor switch protein FliM [K02416]
Kalk_11185: hypothetical protein [K02417]
fliN (Kalk_18915): flagellar motor switch protein FliN [K02417]
motA (Kalk_14875): flagellar motor stator protein MotA [K02556]
Kalk_15320: flagellar motor protein PomA [K02556]
motC (Kalk_18985): flagellar motor protein [K02556]
Kalk_14880: hypothetical protein [K02557]
Kalk_15325: hypothetical protein [K02557]
Kalk_18990: hypothetical protein [K02557]

Name of this pathway: Bacterial chemotaxis - Ketobacter alkanivorans
KEGG pathway kak02030
Class: Cellular Processes > Cell motility

Chemotaxis is the process by which cells sense chemical gradients in their environment and then move towards more favorable conditions. In chemotaxis, events at the receptors control autophosphorylation of the CheA histidine kinase, and the phosphohistidine is the substrate for the response regulator CheY, which catalyzes the transfer of the phosphoryl group to a conserved aspartate. The resulting CheY-P can interact with the switch mechanism in the motor. This interaction causes a change in behavior, such as in direction or speed of rotation of flagella.
